DTTP biosynthesis in Metabacillus idriensis

Class: Pyrimidine metabolism. Proteins placed by automatic annotation (unreviewed entries).

Member: thymidylate synthase (EC 2.1.1.45). Genes: thyA (GJU41_11915, A0A6I2MA76), thyA (GJU41_17800, A0A6I2MC41)
  dUMP + (6R)-5,10-methylene-5,6,7,8-tetrahydrofolate = 7,8-dihydrofolate + dTMP [RHEA:12104]
